EMBL GEMs Amycolatopsis australiensis DSM 44671: Pentose phosphate pathway
Organism: Amycolatopsis australiensis DSM 44671
10 reactions and 13 genes.
The model file names no subsystems; reactions are grouped by the subsystem or pathway that their identifiers have in BiGG, VMH, KEGG or MetaCyc, so a group may be only a fragment of its pathway.

- D-Glucose 6-phosphate + NADP+ <=> 6-phospho-D-glucono-1,5-lactone + H+ + NADPH in the cytosol. Glucose 6-phosphate dehydrogenase (EC 1.1.1.49), encoded by WP_072477963.1.
- 6-phospho-D-glucono-1,5-lactone + H2O => 6-Phospho-D-gluconate + H+ in the cytosol. 6-phosphogluconolactonase (EC 3.1.1.31), encoded by WP_072475578.1 or WP_072477962.1.
- 6-Phospho-D-gluconate => 2-Dehydro-3-deoxy-D-gluconate 6-phosphate + H2O in the cytosol. 6-phosphogluconate dehydratase (EC 4.2.1.12), encoded by WP_072476156.1 or WP_072480651.1.
- 2-Dehydro-3-deoxy-D-gluconate 6-phosphate => Glyceraldehyde 3-phosphate + Pyruvate in the cytosol. 2-dehydro-3-deoxy-phosphogluconate aldolase (EC 4.1.2.55), encoded by WP_072475579.1 or WP_072480652.1.
- Glyceraldehyde 3-phosphate + Sedoheptulose 7-phosphate <=> D-Erythrose 4-phosphate + D-Fructose 6-phosphate in the cytosol. Transaldolase (EC 2.2.1.2), encoded by WP_072477965.1.
- D-Erythrose 4-phosphate + D-Xylulose 5-phosphate <=> D-Fructose 6-phosphate + Glyceraldehyde 3-phosphate in the cytosol. Transketolase (EC 2.2.1.1), encoded by WP_072477966.1.
- Alpha-D-Ribose 5-phosphate + D-Xylulose 5-phosphate <=> Glyceraldehyde 3-phosphate + Sedoheptulose 7-phosphate in the cytosol. Transketolase (EC 2.2.1.1), encoded by WP_072477966.1.
- 6-Phospho-D-gluconate + NADP+ => CO2 + NADPH + D-Ribulose 5-phosphate in the cytosol. Phosphogluconate dehydrogenase (EC 1.1.1.44), encoded by WP_072474975.1 or WP_072475325.1.
- D-Ribulose 5-phosphate <=> D-Xylulose 5-phosphate in the cytosol. Ribulose 5-phosphate 3-epimerase (EC 5.1.3.1), encoded by WP_072482095.1.
- Alpha-D-Ribose 5-phosphate <=> D-Ribulose 5-phosphate in the cytosol. Ribose-5-phosphate isomerase (EC 5.3.1.6), encoded by WP_072477298.1.

Genes: WP_072475579.1, WP_072480652.1, WP_072476156.1, WP_072480651.1, WP_072477963.1, WP_072474975.1, WP_072475325.1, WP_072475578.1, WP_072477962.1, WP_072482095.1, WP_072477298.1, WP_072477965.1, WP_072477966.1